# Lipid metabolism > fatty acid biosynthesis > mitochondrial fatty acid synthase (mtFAS) system > malonyl-CoA:ACP transacylase (MCAT)

Organism: Brassica oleracea
Source: MapMan bin assignment (PLAZA 5.0)

Genes assigned to this bin (3):
- BolC3t14364H
- BolC4t23568H
- BolC4t27422H

Identifier: 5.1.5.4
Parent bin: Lipid metabolism > fatty acid biosynthesis > mitochondrial fatty acid synthase (mtFAS) system
